A KEGG organism pathway
Organism: Acinetobacter colistiniresistens (Prokaryotes > Bacteria > other Gammaproteobacteria > Acinetobacter)
Projected from a reference pathway through KEGG orthologs, so not all of it need apply to this organism.

## Reaction sequence 1
1. Pyruvate => (S)-2-Acetolactate. (S)-2-Acetolactate + CO2 <=> 2 Pyruvate (R00226, EC 2.2.1.6). Catalysed by acetolactate synthase I/II/III large subunit: NQU59_00605; acetolactate synthase I/III small subunit: ilvN (NQU59_00600).
2. (S)-2-Acetolactate <=> 3-Hydroxy-3-methyl-2-oxobutanoic acid (R05071, EC 1.1.1.86). Catalysed by ketol-acid reductoisomerase: ilvC (NQU59_00595).
3. 3-Hydroxy-3-methyl-2-oxobutanoic acid <=> (R)-2,3-Dihydroxy-3-methylbutanoate. (R)-2,3-Dihydroxy-3-methylbutanoate + NADP+ <=> 3-Hydroxy-3-methyl-2-oxobutanoic acid + NADPH + H+ (R04440, EC 1.1.1.86). Catalysed by ketol-acid reductoisomerase: ilvC.
  Alternative to steps 2-3: (S)-2-Acetolactate => (R)-2,3-Dihydroxy-3-methylbutanoate. (R)-2,3-Dihydroxy-3-methylbutanoate + NADP+ <=> (S)-2-Acetolactate + NADPH + H+ (R04439, EC 1.1.1.86). Catalysed by ketol-acid reductoisomerase: ilvC.
4. (R)-2,3-Dihydroxy-3-methylbutanoate => 3-Methyl-2-oxobutanoic acid. (R)-2,3-Dihydroxy-3-methylbutanoate <=> 3-Methyl-2-oxobutanoic acid + H2O (R04441, EC 4.2.1.9). Catalysed by dihydroxy-acid dehydratase: ilvD (NQU59_03570).
5. 3-Methyl-2-oxobutanoic acid => L-Valine. L-Valine + 2-Oxoglutarate <=> 3-Methyl-2-oxobutanoic acid + L-Glutamate (R01214, EC 2.6.1.42). Catalysed by branched-chain amino acid aminotransferase: NQU59_06430.
6. New starting compound: 2-Oxobutanoate => (S)-2-Aceto-2-hydroxybutanoate. Pyruvate + 2-Oxobutanoate <=> (S)-2-Aceto-2-hydroxybutanoate + CO2 (R08648, EC 2.2.1.6). Catalysed by acetolactate synthase I/II/III large subunit: NQU59_00605; acetolactate synthase I/III small subunit: ilvN.
7. (S)-2-Aceto-2-hydroxybutanoate <=> (R)-3-Hydroxy-3-methyl-2-oxopentanoate (R05069, EC 1.1.1.86). Catalysed by ketol-acid reductoisomerase: ilvC.
8. (R)-3-Hydroxy-3-methyl-2-oxopentanoate <=> (R)-2,3-Dihydroxy-3-methylpentanoate. (R)-2,3-Dihydroxy-3-methylpentanoate + NADP+ <=> (R)-3-Hydroxy-3-methyl-2-oxopentanoate + NADPH + H+ (R05068, EC 1.1.1.86). Catalysed by ketol-acid reductoisomerase: ilvC.
9. (R)-2,3-Dihydroxy-3-methylpentanoate => (S)-3-Methyl-2-oxopentanoic acid. (R)-2,3-Dihydroxy-3-methylpentanoate <=> (S)-3-Methyl-2-oxopentanoic acid + H2O (R05070, EC 4.2.1.9). Catalysed by dihydroxy-acid dehydratase: ilvD.
10. (S)-3-Methyl-2-oxopentanoic acid => L-Isoleucine. L-Isoleucine + 2-Oxoglutarate <=> (S)-3-Methyl-2-oxopentanoic acid + L-Glutamate (R02199, EC 2.6.1.42). Catalysed by branched-chain amino acid aminotransferase: NQU59_06430.

## Reaction sequence 2
1. 3-Methyl-2-oxobutanoic acid + Acetyl-CoA => alpha-Isopropylmalate. alpha-Isopropylmalate + CoA <=> Acetyl-CoA + 3-Methyl-2-oxobutanoic acid + H2O (R01213, EC 2.3.3.13). Catalysed by 2-isopropylmalate synthase: leuA (NQU59_05950).
2. alpha-Isopropylmalate <=> (2R,3S)-3-Isopropylmalate. alpha-Isopropylmalate <=> 2-Isopropylmaleate + H2O (R03968, EC 4.2.1.33). Catalysed by 3-isopropylmalate/(R)-2-methylmalate dehydratase large subunit: leuC (NQU59_01160); 3-isopropylmalate/(R)-2-methylmalate dehydratase small subunit: leuD (NQU59_01155). Then: (2R,3S)-3-Isopropylmalate <=> 2-Isopropylmaleate + H2O (R04001, EC 4.2.1.33). Catalysed by 3-isopropylmalate/(R)-2-methylmalate dehydratase large subunit: leuC; 3-isopropylmalate/(R)-2-methylmalate dehydratase small subunit: leuD.
3. (2R,3S)-3-Isopropylmalate => 4-Methyl-2-oxopentanoate. (2R,3S)-3-Isopropylmalate + NAD+ <=> (2S)-2-Isopropyl-3-oxosuccinate + NADH + H+ (R04426, EC 1.1.1.85). Catalysed by 3-isopropylmalate dehydrogenase: leuB (NQU59_01145). Then: 4-Methyl-2-oxopentanoate + CO2 <=> (2S)-2-Isopropyl-3-oxosuccinate (R01652). Non-enzymatic.

## Reaction sequence 3 (genes listed for only part of it)
1. Pyruvate => (R)-2-Methylmalate. Reaction R07399. No gene is listed for this step.
2. (R)-2-Methylmalate => 2-Methylmaleate. (R)-2-Methylmalate <=> 2-Methylmaleate + H2O (R03896, EC 4.2.1.35). Catalysed by 3-isopropylmalate/(R)-2-methylmalate dehydratase large subunit: leuC; 3-isopropylmalate/(R)-2-methylmalate dehydratase small subunit: leuD.
3. 2-Methylmaleate => D-erythro-3-Methylmalate. 2-Methylmaleate + H2O <=> D-erythro-3-Methylmalate (R03898, EC 4.2.1.35). Catalysed by 3-isopropylmalate/(R)-2-methylmalate dehydratase large subunit: leuC; 3-isopropylmalate/(R)-2-methylmalate dehydratase small subunit: leuD.
4. D-erythro-3-Methylmalate => 2-Oxobutanoate. 2-Oxobutanoate + CO2 + NADH + H+ <=> D-erythro-3-Methylmalate + NAD+ (R00994, EC 1.1.1.85). Catalysed by 3-isopropylmalate dehydrogenase: leuB.

## Further reactions
  L-Threonine => 2-Oxobutanoate. L-Threonine <=> 2-Oxobutanoate + Ammonia (R00996, EC 4.3.1.19). Catalysed by threonine dehydratase: ilvA (NQU59_13505).
  3-Methyl-2-oxobutanoic acid <=> L-Valine. L-Valine + Pyruvate <=> 3-Methyl-2-oxobutanoic acid + L-Alanine (R01215, EC 2.6.1.66). Catalysed by alanine-synthesizing transaminase: NQU59_10970.
  L-Leucine <=> 4-Methyl-2-oxopentanoate. L-Leucine + 2-Oxoglutarate <=> 4-Methyl-2-oxopentanoate + L-Glutamate (R01090, EC 2.6.1.42). Catalysed by branched-chain amino acid aminotransferase: NQU59_06430.

This pathway is Valine, leucine and isoleucine biosynthesis - Acinetobacter colistiniresistens.
KEGG pathway acoi00290
Class: Metabolism > Amino acid metabolism

## Modules complete in this genome
  Valine/isoleucine biosynthesis, pyruvate => valine / 2-oxobutanoate => isoleucine (M00019)
  Isoleucine biosynthesis, threonine => 2-oxobutanoate => isoleucine (M00570)
  Leucine biosynthesis, 2-oxoisovalerate => 2-oxoisocaproate (M00432)
